One subsystem of AGORA2 Bifidobacterium boum DSM 20432, a genome-scale metabolic model of Bifidobacterium boum DSM 20432, version 2.01: 11 reactions and 7 genes.

1. D-Fructose 1-Phosphate D-Glyceraldehyde-3-Phosphate-Lyase, EC 4.1.2.13
   D-Fructose 1-phosphate ⇌ Dihydroxyacetone phosphate + D-Glyceraldehyde  (cytosol)
   Genes: g.239935.CDS.1662

2. Rhamnulose-1-phosphate aldolase, EC 4.1.2.19
   L-Rhamnulose 1-phosphate ⇌ Dihydroxyacetone phosphate + (S)-lactaldehyde  (cytosol)
   Genes: g.239935.CDS.689

3. Triokinase, EC 2.7.1.28
   ATP + D-Glyceraldehyde → ADP + Glyceraldehyde 3-phosphate + H+  (cytosol)
   Genes: g.239935.CDS.335

4. Mannose-1-Phosphate Guanylyltransferase (GDP), EC 2.7.7.22
   GDP + H+ + D-Mannose 1-phosphate → GDP-alpha-D-mannose(2-) + phosphate  (cytosol)
   Genes: g.239935.CDS.659 or g.239935.CDS.659

5. Mannose-6-Phosphate Isomerase, EC 5.3.1.8
   D-Mannose 6-phosphate ⇌ D-Fructose 6-phosphate  (cytosol)
   Genes: g.239935.CDS.1412

6. D-Fructose-6-phosphate D-erythrose-4-phosphate-lyase, EC 4.1.2.22
   D-Fructose 6-phosphate + phosphate → Acetyl phosphate + D-Erythrose 4-phosphate + H2O  (cytosol)
   Genes: g.239935.CDS.689

7. Alpha-galactosidase (EC 3.2.1.22)
   H2O + mannotriose (beta-1,4) ⇌ D-Galactose + Melibiose  (cytosol)
   Genes: g.239935.CDS.1474

8. D-Turanose transport via ABC system
   ATP [cytosol] + H2O [cytosol] + D-Turanose [extracellular space] → ADP [cytosol] + H+ [cytosol] + phosphate [cytosol] + D-Turanose [cytosol]

9. D-Turanose degradation
   H2O + D-Turanose → D-Fructose + D-glucose  (cytosol)

10. Hexokinase (D-Fructose:ATP), EC 2.7.1.1, 2.7.1.4
   ATP + D-Fructose → ADP + D-Fructose 6-phosphate + H+  (cytosol)

11. xylose isomerase, EC 5.3.1.5
   D-glucose ⇌ D-Fructose  (cytosol)
   Genes: g.239935.CDS.759

Genes: g.239935.CDS.689, g.239935.CDS.1662, g.239935.CDS.659, g.239935.CDS.1412, g.239935.CDS.1474, g.239935.CDS.335, g.239935.CDS.759

Subsystem: Fructose and mannose metabolism